# Pantothenate and CoA biosynthesis - Tenacibaculum retecalamus
KEGG pathway trt00770
Organism: Tenacibaculum retecalamus (Prokaryotes > Bacteria > Bacteroidota > Tenacibaculum)
The steps and any description are KEGG's general ones. This genome's genes are matched to them by orthology.
Only part of this genome's gene assignments is listed here.
Class: Metabolism > Metabolism of cofactors and vitamins

Coenzyme A biosynthesis, pantothenate => CoA (module M00120, complete in this genome):
1) Pantothenate => D-4'-Phosphopantothenate. ATP + Pantothenate <=> ADP + D-4'-Phosphopantothenate (R03018, EC 2.7.1.33). Catalysed by type III pantothenate kinase: PG912_03060.
2) D-4'-Phosphopantothenate => (R)-4'-Phosphopantothenoyl-L-cysteine. CTP + D-4'-Phosphopantothenate + L-Cysteine <=> CMP + Diphosphate + (R)-4'-Phosphopantothenoyl-L-cysteine (R04231, EC 6.3.2.5). Catalysed by phosphopantothenoylcysteine decarboxylase / phosphopantothenate---cysteine ligase: coaBC (PG912_09070).
3) (R)-4'-Phosphopantothenoyl-L-cysteine => Pantetheine 4'-phosphate. (R)-4'-Phosphopantothenoyl-L-cysteine <=> Pantetheine 4'-phosphate + CO2 (R03269, EC 4.1.1.36). Catalysed by phosphopantothenoylcysteine decarboxylase / phosphopantothenate---cysteine ligase: coaBC.
4) Pantetheine 4'-phosphate <=> Dephospho-CoA. ATP + Pantetheine 4'-phosphate <=> Diphosphate + Dephospho-CoA (R03035, EC 2.7.7.3). Catalysed by pantetheine-phosphate adenylyltransferase: coaD (PG912_08210).
5) Dephospho-CoA => CoA. ATP + Dephospho-CoA <=> ADP + CoA (R00130, EC 2.7.1.24). Catalysed by dephospho-CoA kinase: coaE (PG912_09840).

Pantothenate biosynthesis, valine/L-aspartate => pantothenate (module M00119, partly present):
1) L-Valine <=> 3-Methyl-2-oxobutanoic acid. L-Valine + 2-Oxoglutarate <=> 3-Methyl-2-oxobutanoic acid + L-Glutamate (R01214, EC 2.6.1.42). Catalysed by branched-chain amino acid aminotransferase: PG912_02795, PG912_04450, PG912_05650.
2) 3-Methyl-2-oxobutanoic acid => 2-Dehydropantoate. 5,10-Methylenetetrahydrofolate + 3-Methyl-2-oxobutanoic acid + H2O <=> Tetrahydrofolate + 2-Dehydropantoate (R01226, EC 2.1.2.11). Catalysed by 3-methyl-2-oxobutanoate hydroxymethyltransferase: panB (PG912_01445).
3) 2-Dehydropantoate <=> (R)-Pantoate. Reaction R02472.
4) New starting compound: L-Aspartate => beta-Alanine. Reaction R00489.
5) (R)-Pantoate + beta-Alanine => Pantothenate. ATP + (R)-Pantoate + beta-Alanine <=> AMP + Diphosphate + Pantothenate (R02473, EC 6.3.2.1). Catalysed by pantoate--beta-alanine ligase: panC (PG912_00925).

Further reactions:
* 3-Aminopropanal => beta-Alanine. 3-Aminopropanal + NAD+ + H2O <=> beta-Alanine + NADH + H+ (R00904, EC 1.2.1.3). Catalysed by aldehyde dehydrogenase (NAD+): PG912_11585.
* Acyl-carrier protein => Pantetheine 4'-phosphate + Apo-[acyl-carrier protein]. Acyl-carrier protein + H2O <=> Pantetheine 4'-phosphate + Apo-[acyl-carrier protein] (R01623, EC 3.1.4.14). Catalysed by acyl carrier protein phosphodiesterase: PG912_08505.
* Pyruvate => (S)-2-Acetolactate. (S)-2-Acetolactate + CO2 <=> 2 Pyruvate (R00226, EC 2.2.1.6). Catalysed by acetolactate synthase I/II/III large subunit: ilvB (PG912_05660); acetolactate synthase I/III small subunit: ilvN (PG912_05665).
* (S)-2-Acetolactate => (R)-2,3-Dihydroxy-3-methylbutanoate. (R)-2,3-Dihydroxy-3-methylbutanoate + NADP+ <=> (S)-2-Acetolactate + NADPH + H+ (R04439, EC 1.1.1.86). Catalysed by ketol-acid reductoisomerase: ilvC (PG912_05670).
* (R)-2,3-Dihydroxy-3-methylbutanoate => 3-Methyl-2-oxobutanoic acid. (R)-2,3-Dihydroxy-3-methylbutanoate <=> 3-Methyl-2-oxobutanoic acid + H2O (R04441, EC 4.2.1.9). Catalysed by dihydroxy-acid dehydratase: ilvD (PG912_05655).
* Pantetheine => Pantetheine 4'-phosphate. ATP + Pantetheine <=> ADP + Pantetheine 4'-phosphate (R02971, EC 2.7.1.33). Catalysed by type III pantothenate kinase: PG912_03060.
* N-((R)-Pantothenoyl)-L-cysteine => (R)-4'-Phosphopantothenoyl-L-cysteine. ATP + N-((R)-Pantothenoyl)-L-cysteine <=> ADP + (R)-4'-Phosphopantothenoyl-L-cysteine (R04391, EC 2.7.1.33). Catalysed by type III pantothenate kinase: PG912_03060.

Modules complete in this genome:
* Valine/isoleucine biosynthesis, pyruvate => valine / 2-oxobutanoate => isoleucine (M00019)
* Coenzyme A biosynthesis, pantothenate => CoA (M00120)
